Organism: Ostreococcus lucimarinus
Source: MapMan bin assignment (Mercator4 X4, Ensembl Plants 39)

Genes assigned to this bin (1):
- OSTLU_32966 (hypothetical protein)

MapMan bin: RNA processing > RNA modification > pseudouridylation > TruB-type tRNA pseudouridine synthase
Identifier: 16.7.2.3
Parent bin: RNA processing > RNA modification > pseudouridylation
